1,4-dihydroxy-2-naphthoate biosynthesis in Exiguobacterium chiriqhucha RW-2

Class: Quinol/quinone metabolism. Proteins placed by automatic annotation (unreviewed entries).

Sub-pathway: 1,4-dihydroxy-2-naphthoate from chorismate
Step 2 of 7: 2-succinyl-5-enolpyruvyl-6-hydroxy-3-cyclohexene-1-carboxylic-acid synthase (EC 2.2.1.9). Genes: menD (M467_02115, U1LFG0)
  isochorismate + 2-oxoglutarate + H(+) = 5-enolpyruvoyl-6-hydroxy-2-succinyl-cyclohex-3-ene-1-carboxylate + CO2 [RHEA:25593]
Step 5 of 7: o-succinylbenzoate--CoA ligase (EC 6.2.1.26). Genes: menE (M467_02130, U1MVV4)
  2-succinylbenzoate + ATP + CoA = 2-succinylbenzoyl-CoA + AMP + diphosphate [RHEA:17009]
Step 6 of 7: 1,4-dihydroxy-2-naphthoyl-CoA synthase (EC 4.1.3.36). Genes: menB (M467_02125, U1MZZ7)
  2-succinylbenzoyl-CoA + H(+) = 1,4-dihydroxy-2-naphthoyl-CoA + H2O [RHEA:26562]

Not placed at a step:
Other members. Genes: M467_02135 (U1LV19)
